A KEGG organism pathway
Organism: Sulfonitrofixus jiaomeiensis (Prokaryotes > Bacteria > Campylobacterota > Sulfonitrofixus)
Genes are placed on KEGG's reference pathway by orthology. The organism may not use every step.
Only part of this genome's gene assignments is listed here.

Reaction sequence 1 (genes listed for only part of it):
(1) 5-Phospho-alpha-D-ribose 1-diphosphate <=> 1-(5-Phospho-D-ribosyl)-ATP. 1-(5-Phospho-D-ribosyl)-ATP + Diphosphate <=> ATP + 5-Phospho-alpha-D-ribose 1-diphosphate (R01071, EC 2.4.2.17). Catalysed by ATP phosphoribosyltransferase: hisG (WCY20_06900).
(2) 1-(5-Phospho-D-ribosyl)-ATP => Phosphoribosyl-AMP. 1-(5-Phospho-D-ribosyl)-ATP + H2O <=> Phosphoribosyl-AMP + Diphosphate (R04035, EC 3.6.1.31). Catalysed by phosphoribosyl-AMP cyclohydrolase / phosphoribosyl-ATP pyrophosphohydrolase: hisIE (WCY20_01855).
(3) Phosphoribosyl-AMP => 5-(5-Phospho-D-ribosylaminoformimino)-1-(5-phosphoribosyl)-imidazole-4-carboxamide. Phosphoribosyl-AMP + H2O <=> 5-(5-Phospho-D-ribosylaminoformimino)-1-(5-phosphoribosyl)-imidazole-4-carboxamide (R04037, EC 3.5.4.19). Catalysed by phosphoribosyl-AMP cyclohydrolase / phosphoribosyl-ATP pyrophosphohydrolase: hisIE.
(4) 5-(5-Phospho-D-ribosylaminoformimino)-1-(5-phosphoribosyl)-imidazole-4-carboxamide => N-(5'-Phospho-D-1'-ribulosylformimino)-5-amino-1-(5''-phospho-D-ribosyl)-4-imidazolecarboxamide. Reaction R04640.
(5) N-(5'-Phospho-D-1'-ribulosylformimino)-5-amino-1-(5''-phospho-D-ribosyl)-4-imidazolecarboxamide => D-erythro-1-(Imidazol-4-yl)glycerol 3-phosphate. N-(5'-Phospho-D-1'-ribulosylformimino)-5-amino-1-(5''-phospho-D-ribosyl)-4-imidazolecarboxamide + L-Glutamine <=> D-erythro-1-(Imidazol-4-yl)glycerol 3-phosphate + 1-(5'-Phosphoribosyl)-5-amino-4-imidazolecarboxamide + L-Glutamate (R04558, EC 4.3.2.10). Catalysed by imidazole glycerol-phosphate synthase subunit HisF: hisF (WCY20_14150); imidazole glycerol-phosphate synthase subunit HisH: hisH (WCY20_10555).
(6) D-erythro-1-(Imidazol-4-yl)glycerol 3-phosphate => 3-(Imidazol-4-yl)-2-oxopropyl phosphate. Reaction R03457.
(7) 3-(Imidazol-4-yl)-2-oxopropyl phosphate <=> L-Histidinol phosphate. L-Histidinol phosphate + 2-Oxoglutarate <=> 3-(Imidazol-4-yl)-2-oxopropyl phosphate + L-Glutamate (R03243, EC 2.6.1.9). Catalysed by histidinol-phosphate aminotransferase: hisC (WCY20_03010).
(8) L-Histidinol phosphate => L-Histidinol. Reaction R03013.
(9) L-Histidinol => L-Histidinal. L-Histidinol + NAD+ <=> L-Histidinal + NADH + H+ (R03012, EC 1.1.1.23). Catalysed by histidinol dehydrogenase: hisD (WCY20_04275).
(10) L-Histidinal => L-Histidine. L-Histidinal + H2O + NAD+ <=> L-Histidine + NADH + H+ (R01163, EC 1.1.1.23). Catalysed by histidinol dehydrogenase: hisD.

Name of this pathway: Histidine metabolism - Sulfonitrofixus jiaomeiensis
KEGG pathway sji00340
Class: Metabolism > Amino acid metabolism

Modules complete in this genome:
Histidine biosynthesis, PRPP => histidine (M00026)
